# Photosynthesis > photophosphorylation > photosystem II > assembly > assembly factor (HCF243)

Organism: Carpinus fangiana
Source: MapMan bin assignment (PLAZA 5.0)

Genes assigned to this bin (1):
- Cfa020624

Identifier: 1.1.1.3.6
Parent bin: Photosynthesis > photophosphorylation > photosystem II > assembly
